A KEGG organism pathway
Organism: Luteibacter sp. E-22 (Prokaryotes > Bacteria > other Gammaproteobacteria > Luteibacter)
Derived from the reference map by orthology, which does not show that the pathway is active here.
Only part of this genome's gene assignments is listed here.

Reactions:
* Phenylpyruvate <=> L-Phenylalanine. L-Phenylalanine + 2-Oxoglutarate <=> Phenylpyruvate + L-Glutamate (R00694, EC 2.6.1.9). Catalysed by histidinol-phosphate aminotransferase: hisC (ACN9M2_12800), hisC (ACN9M2_12925).

This pathway is Phenylalanine metabolism - Luteibacter sp. E-22.
KEGG pathway luz00360
Class: Metabolism > Amino acid metabolism
